A KEGG organism pathway
Organism: Caballeronia insecticola (Prokaryotes > Bacteria > Betaproteobacteria > Caballeronia)
Projected from a reference pathway through KEGG orthologs, so not all of it need apply to this organism.

Reaction sequence 1:
(1) Triacylglycerol => 1,2-Diacyl-sn-glycerol. Triacylglycerol + H2O <=> 1,2-Diacyl-sn-glycerol + Fatty acid (R02250, EC 3.1.1.3). Catalysed by triacylglycerol lipase: BRPE64_BCDS13720.
(2) 1,2-Diacyl-sn-glycerol => 1-Acylglycerol. 1,2-Diacyl-sn-glycerol + H2O <=> 1-Acylglycerol + Fatty acid (R02687, EC 3.1.1.3). Catalysed by triacylglycerol lipase: BRPE64_BCDS13720.
(3) 1-Acylglycerol => Glycerol. 1-Acylglycerol + H2O <=> Glycerol + Fatty acid (R01351, EC 3.1.1.23). Catalysed by acylglycerol lipase: BRPE64_ACDS20540.

Further reactions:
* 1-Acyl-sn-glycerol 3-phosphate => Phosphatidate. Phosphatidate + CoA <=> 1-Acyl-sn-glycerol 3-phosphate + Acyl-CoA (R02241, EC 2.3.1.51). Catalysed by 1-acyl-sn-glycerol-3-phosphate acyltransferase: BRPE64_ACDS04150, BRPE64_ACDS22040, BRPE64_BCDS03710.
* Glycerol => sn-Glycerol 3-phosphate. ATP + Glycerol <=> ADP + sn-Glycerol 3-phosphate (R00847, EC 2.7.1.30). Catalysed by glycerol kinase: BRPE64_ACDS04310, BRPE64_CCDS00370.
* Acyl phosphate + sn-Glycerol 3-phosphate => 1-Acyl-sn-glycerol 3-phosphate. Acyl phosphate + sn-Glycerol 3-phosphate <=> 1-Acyl-sn-glycerol 3-phosphate + Orthophosphate (R12241, EC 2.3.1.275). Catalysed by acyl phosphate:glycerol-3-phosphate acyltransferase: BRPE64_ACDS22570.
* 1,2-Diacyl-sn-glycerol => Phosphatidate. ATP + 1,2-Diacyl-sn-glycerol <=> ADP + Phosphatidate (R02240, EC 2.7.1.107). Catalysed by diacylglycerol kinase (ATP): BRPE64_ACDS14570, BRPE64_ACDS18440.
* 1,2-Diacyl-sn-glycerol => 1,2-Diacyl-3-alpha-D-glucosyl-sn-glycerol. UDP-glucose + 1,2-Diacyl-sn-glycerol <=> UDP + 1,2-Diacyl-3-alpha-D-glucosyl-sn-glycerol (R10850, EC 2.4.1.337). Catalysed by 1,2-diacylglycerol 3-alpha-glucosyltransferase/glucuronosyltransferase: BRPE64_ACDS18430.
* Glycerone => Glycerone phosphate. Phosphoenolpyruvate + Glycerone <=> Pyruvate + Glycerone phosphate (R01012, EC 2.7.1.121). Catalysed by phosphoenolpyruvate---glycerone phosphotransferase subunit DhaK: BRPE64_BCDS07260, BRPE64_DCDS01820; phosphoenolpyruvate---glycerone phosphotransferase subunit DhaL: BRPE64_BCDS07250, dhaL (BRPE64_DCDS01830).
* D-Glyceraldehyde <=> D-Glycerate. D-Glyceraldehyde + NAD+ + H2O <=> D-Glycerate + NADH + H+ (R01752, EC 1.2.1.3). Catalysed by aldehyde dehydrogenase (NAD+): BRPE64_ACDS21080, BRPE64_BCDS02370, BRPE64_BCDS07470, BRPE64_CCDS00220, BRPE64_CCDS06450, BRPE64_CCDS07480, BRPE64_DCDS05660, BRPE64_DCDS06590.
* D-Glycerate => 2-Phospho-D-glycerate. D-Glycerate + ATP <=> 2-Phospho-D-glycerate + ADP (R08572, EC 2.7.1.165). Catalysed by glycerate 2-kinase: BRPE64_ACDS13580.
* Glycerol <=> D-Glyceraldehyde. Glycerol + NADP+ <=> D-Glyceraldehyde + NADPH + H+ (R01041, EC 1.1.1.2). Catalysed by alcohol dehydrogenase (NADP+): BRPE64_DCDS08850; alcohol dehydrogenase (NADP+): yahK (BRPE64_DCDS11510).
* Acyl-[acyl-carrier protein] => Acyl phosphate. Acyl-[acyl-carrier protein] + Orthophosphate <=> Acyl phosphate + Acyl-carrier protein (R12240, EC 2.3.1.274). Catalysed by phosphate acyltransferase: plsX (BRPE64_ACDS19810).

The pathway described above: Glycerolipid metabolism - Caballeronia insecticola
KEGG pathway buo00561
Class: Metabolism > Lipid metabolism

Modules complete in this genome:
* Acylglycerol degradation (M00098)
